Organism: Enterobacter cloacae subsp. cloacae ATCC 13047. Proteins placed by automatic annotation (unreviewed entries).

Sub-pathway: 3-deoxy-D-manno-octulosonate from D-ribulose 5-phosphate
Step 2 of 3: 3-deoxy-8-phosphooctulonate synthase (EC 2.5.1.55). Genes: kdsA (ECL_01601, A0A0H3CHP0)
  D-arabinose 5-phosphate + phosphoenolpyruvate + H2O = 3-deoxy-alpha-D-manno-2-octulosonate-8-phosphate + phosphate [RHEA:14053]
Step 3 of 3: 3-deoxy-manno-octulosonate-8-phosphatase (EC 3.1.3.45). Genes: ECL_04580 (A0A0H3CSC4)
  3-deoxy-alpha-D-manno-2-octulosonate-8-phosphate + H2O = 3-deoxy-alpha-D-manno-oct-2-ulosonate + phosphate [RHEA:11500]

Pathway: 3-deoxy-D-manno-octulosonate biosynthesis (carbohydrate biosynthesis) in Enterobacter cloacae subsp. cloacae ATCC 13047.
